Bifidobacterium catenulatum IMAUFB087
=====================================

Carbohydrate-active enzymes of this genome, by CAZy family (locus or protein name [GenBank protein]).
Taxonomy ID: 1686
Lineage: cellular organisms; Bacteria; Bacillati; Actinomycetota; Actinomycetes; Bifidobacteriales; Bifidobacteriaceae; Bifidobacterium
Glycoside Hydrolases (GH) in 51 proteins; GlycosylTransferases (GT) in 23 proteins; Carbohydrate Esterases (CE) in 2 proteins; Carbohydrate-Binding Modules (CBM) in 7 proteins

GH2 (3): K1T30_008390 [WJO87224.1]; K1T30_007950 (fragment) [WJO87152.1]; K1T30_008035 [WJO87166.1]
GH3 (5): K1T30_006575 [WJO86911.1]; K1T30_008355 [WJO87218.1]; K1T30_008425 [WJO87227.1]; K1T30_006555 [WJO86907.1]; K1T30_003465 [WJO87863.1]
GH5 (2): K1T30_006610 [WJO86918.1]; K1T30_006600 [WJO86916.1]
GH8 (1): K1T30_001565 [WJO87521.1]
GH13 (7): K1T30_008205 [WJO87195.1]; K1T30_000320 [WJO87306.1]; K1T30_008145 [WJO87186.1]; K1T30_001305 [WJO87474.1]; K1T30_008000 [WJO87159.1]; K1T30_007550 [WJO88116.1]; K1T30_000310 (GtfA) [WJO87304.1]
GH23 (1): K1T30_005505 [WJO86719.1]
GH25 (1): K1T30_007840 [WJO87134.1]
GH30 (1): K1T30_006630 [WJO86921.1]
GH31 (2): K1T30_007050 [WJO86994.1]; K1T30_007015 [WJO88114.1]
GH32 (1): K1T30_006330 [WJO86865.1]
GH36 (3): K1T30_008210 (fragment) [WJO88122.1]; K1T30_008245 [WJO87201.1]; K1T30_007935 [WJO87149.1]
GH38 (1): K1T30_006765 [WJO86944.1]
GH42 (3): K1T30_006645 [WJO86924.1]; K1T30_007360 [WJO87046.1]; K1T30_002490 [WJO87686.1]
GH43 (3): K1T30_003380 [WJO87847.1]; K1T30_002210 [WJO87635.1]; K1T30_003390 [WJO87849.1]
GH43+CBM91 (4): K1T30_001555 [WJO87519.1]; K1T30_002235 [WJO87640.1]; K1T30_006605 [WJO86917.1]; K1T30_001570 [WJO87522.1]
GH51 (3): K1T30_002495 [WJO87687.1]; K1T30_006615 [WJO86919.1]; K1T30_003415 [WJO87854.1]
GH77 (2): K1T30_008115 (MalQ) [WJO87181.1]; K1T30_001610 (MalQ) [WJO87529.1]
GH120 (1): K1T30_001560 [WJO87520.1]
GH127 (1): K1T30_007940 [WJO87150.1]
GH172 (1): K1T30_007970 [WJO88119.1]
GHnc (2): K1T30_007000 [WJO86985.1]; K1T30_005715 [WJO86759.1]
GT2 (11): K1T30_007765 [WJO87120.1]; K1T30_007270 [WJO87029.1]; K1T30_007240 [WJO87023.1]; K1T30_005175 [WJO86657.1]; K1T30_002115 [WJO87618.1]; K1T30_007235 [WJO87022.1]; K1T30_007255 [WJO87026.1]; K1T30_007810 [WJO87128.1]; K1T30_000590 [WJO87352.1]; K1T30_002125 [WJO88049.1]; K1T30_007830 [WJO87132.1]
GT4 (5): K1T30_007260 (fragment) [WJO87027.1]; K1T30_007275 [WJO87030.1]; K1T30_002765 [WJO87735.1]; K1T30_007280 (fragment) [WJO87031.1]; K1T30_004130 (GlgA) [WJO87980.1]
GT28 (1): K1T30_006080 [WJO86824.1]
GT35 (1): K1T30_000120 [WJO87273.1]
GT51 (2): K1T30_000760 [WJO87381.1]; K1T30_006940 [WJO86974.1]
GT119 (1): K1T30_000175 [WJO87283.1]
GTnc (2): K1T30_007265 [WJO87028.1]; K1T30_003570 [WJO87880.1]
CE9 (1): K1T30_007990 [WJO88120.1]
CE20 (1): K1T30_002240 [WJO87641.1]
CBM48+GH13 (3): K1T30_003605 (GlgB) [WJO87887.1]; K1T30_003695 (GlgX) [WJO87904.1]; K1T30_001625 (GlgX) [WJO87532.1]